IMP biosynthesis via de novo pathway in Sphingomonas rhizophila

Class: Purine metabolism. Proteins placed by automatic annotation (unreviewed entries).

Sub-pathway: IMP from 5-formamido-1-(5-phospho-D-ribosyl)imidazole-4-carboxamide
Step 1 of 1: IMP cyclohydrolase (EC 3.5.4.10); phosphoribosylaminoimidazolecarboxamide formyltransferase (EC 2.1.2.3). Genes: purH (H9L12_11465, A0A7G9SAG7)
  IMP + H2O = 5-formamido-1-(5-phospho-D-ribosyl)imidazole-4-carboxamide [RHEA:18445]
  (6R)-10-formyltetrahydrofolate + 5-amino-1-(5-phospho-beta-D-ribosyl)imidazole-4-carboxamide = 5-formamido-1-(5-phospho-D-ribosyl)imidazole-4-carboxamide + (6S)-5,6,7,8-tetrahydrofolate [RHEA:22192]

Sub-pathway: N(1)-(5-phospho-D-ribosyl)glycinamide from 5-phospho-alpha-D-ribose 1-diphosphate
Step 1 of 2: amidophosphoribosyltransferase (EC 2.4.2.14). Genes: purF (H9L12_02465, A0A7G9SCB1)
  5-phospho-beta-D-ribosylamine + L-glutamate + diphosphate = 5-phospho-alpha-D-ribose 1-diphosphate + L-glutamine + H2O [RHEA:14905]

Sub-pathway: N(2)-formyl-N(1)-(5-phospho-D-ribosyl)glycinamide from N(1)-(5-phospho-D-ribosyl)glycinamide (10-formyl THF route)
Step 1 of 1: phosphoribosylglycinamide formyltransferase 1 (EC 2.1.2.2). Genes: purN (H9L12_05495, A0A7G9SDN9)
  N(1)-(5-phospho-beta-D-ribosyl)glycinamide + (6R)-10-formyltetrahydrofolate = N(2)-formyl-N(1)-(5-phospho-beta-D-ribosyl)glycinamide + (6S)-5,6,7,8-tetrahydrofolate + H(+) [RHEA:15053]

Sub-pathway: N(2)-formyl-N(1)-(5-phospho-D-ribosyl)glycinamide from N(1)-(5-phospho-D-ribosyl)glycinamide (formate route)
Step 1 of 1: phosphoribosylglycinamide formyltransferase 2 (EC 6.3.1.21). Genes: purT (H9L12_12570, A0A7G9SAY5)
  N(1)-(5-phospho-beta-D-ribosyl)glycinamide + formate + ATP = N(2)-formyl-N(1)-(5-phospho-beta-D-ribosyl)glycinamide + ADP + phosphate + H(+) [RHEA:24829]

Sub-pathway: 5-amino-1-(5-phospho-D-ribosyl)imidazole from N(2)-formyl-N(1)-(5-phospho-D-ribosyl)glycinamide
Step 1 of 2: phosphoribosylformylglycinamidine synthase (EC 6.3.5.3). Genes: purS (H9L12_08290, A0A7G9S907)
  N(2)-formyl-N(1)-(5-phospho-beta-D-ribosyl)glycinamide + L-glutamine + ATP + H2O = 2-formamido-N(1)-(5-O-phospho-beta-D-ribosyl)acetamidine + L-glutamate + ADP + phosphate + H(+) [RHEA:17129]
Step 2 of 2: phosphoribosylformylglycinamidine cyclo-ligase (EC 6.3.3.1). Genes: purM (H9L12_05490, A0A7G9SDN8)
  2-formamido-N(1)-(5-O-phospho-beta-D-ribosyl)acetamidine + ATP = 5-amino-1-(5-phospho-beta-D-ribosyl)imidazole + ADP + phosphate + H(+) [RHEA:23032]

Sub-pathway: 5-amino-1-(5-phospho-D-ribosyl)imidazole-4-carboxylate from 5-amino-1-(5-phospho-D-ribosyl)imidazole (N5-CAIR route)
Step 1 of 2: 5-(carboxyamino)imidazole ribonucleotide synthase (EC 6.3.4.18). Genes: purK (H9L12_12505, A0A7G9SAX2)
  5-amino-1-(5-phospho-beta-D-ribosyl)imidazole + hydrogencarbonate + ATP = 5-carboxyamino-1-(5-phospho-D-ribosyl)imidazole + ADP + phosphate + 2 H(+) [RHEA:19317]
Step 2 of 2: 5-(carboxyamino)imidazole ribonucleotide mutase (EC 5.4.99.18). Genes: purE (H9L12_12510, A0A7G9SAX3)
  5-carboxyamino-1-(5-phospho-D-ribosyl)imidazole + H(+) = 5-amino-1-(5-phospho-D-ribosyl)imidazole-4-carboxylate [RHEA:13193]

Sub-pathway: 5-amino-1-(5-phospho-D-ribosyl)imidazole-4-carboxamide from 5-amino-1-(5-phospho-D-ribosyl)imidazole-4-carboxylate
Step 1 of 2: phosphoribosylaminoimidazolesuccinocarboxamide synthase (EC 6.3.2.6). Genes: purC (H9L12_02935, A0A7G9SCI2)
  5-amino-1-(5-phospho-D-ribosyl)imidazole-4-carboxylate + L-aspartate + ATP = (2S)-2-[5-amino-1-(5-phospho-beta-D-ribosyl)imidazole-4-carboxamido]succinate + ADP + phosphate + 2 H(+) [RHEA:22628]
Step 2 of 2: adenylosuccinate lyase (EC 4.3.2.2). Genes: H9L12_07090 (A0A7G9S8H8)
  (2S)-2-[5-amino-1-(5-phospho-beta-D-ribosyl)imidazole-4-carboxamido]succinate = 5-amino-1-(5-phospho-beta-D-ribosyl)imidazole-4-carboxamide + fumarate [RHEA:23920]
  N(6)-(1,2-dicarboxyethyl)-AMP = fumarate + AMP [RHEA:16853]
